Organism: Atlantibacter hermannii NBRC 105704. Proteins placed by automatic annotation (unreviewed entries).

Sub-pathway: indole and pyruvate from L-tryptophan
Step 1 of 1: tryptophanase (EC 4.1.99.1). Genes: tnaA (EH105704_06_01700, H5V2V9)
  L-tryptophan + H2O = indole + pyruvate + NH4(+) [RHEA:19553]

Pathway: L-tryptophan degradation via pyruvate pathway (amino-acid degradation) in Atlantibacter hermannii NBRC 105704.
